PpGpp biosynthesis in Secundilactobacillus kimchicus JCM 15530

Class: Purine metabolism. Proteins placed by automatic annotation (unreviewed entries).

Sub-pathway: ppGpp from GTP
Step 1 of 2: GTP diphosphokinase (EC 2.7.6.5). Genes: FC96_GL000344 (A0A0R1HT19)
  GTP + ATP = guanosine 3'-diphosphate 5'-triphosphate + AMP [RHEA:22088]

Not placed at a step:
Other members. Genes: FC96_GL000494 (A0A0R1HVN4)
